KBase model GCF_000328665.1: Lipopolysaccharide Biosynthesis / Recycling
Organism: Methanomethylovorans hollandica DSM 15978
10 reactions.
The model file names no subsystems; reactions are grouped by the subsystem or pathway that their identifiers have in BiGG, VMH, KEGG or MetaCyc, so a group may be only a fragment of its pathway.

- ATP + heptosyl-heptosyl-kdo2-lipidA => ADP + 4 H+ + phospho-heptosyl-heptosyl-kdo2-lipidA in the cytosol. LPS heptose kinase I (LPS core synthesis), no gene assigned.
- ADP-L-glycero-D-manno-heptose + phospho-heptosyl-heptosyl-kdo2-lipidA => ADP + heptosyl-phospho-heptosyl-heptosyl-kdo2-lipidA in the cytosol. heptosyltransferase III (LPS core synthesis), no gene assigned.
- ATP + heptosyl-phospho-heptosyl-heptosyl-kdo2-lipidA => ADP + H+ + phospho-heptosyl-phospho-heptosyl-heptosyl-kdo2-lipidA in the cytosol. LPS heptose kinase II (LPS core synthesis), no gene assigned.
- CMP-KDO + phospho-heptosyl-phospho-heptosyl-heptosyl-kdo2-lipidA => CMP + H+ + kdo-phospho-heptosyl-phospho-heptosyl-heptosyl-kdo2-lipidA in the cytosol. 3-deoxy-D-manno-octulosonic acid transferase III (LPS core biosynthesis), no gene assigned.
- 4 H+ + dTDP-rhamnose + kdo-phospho-heptosyl-phospho-heptosyl-heptosyl-kdo2-lipidA => dTDP + inner core oligosaccharide lipid A in the cytosol. rhamnosyltransferase I (LPS core biosynthesis), no gene assigned.
- UDP-glucose + inner core oligosaccharide lipid A => UDP + 4 H+ + glucosyl-inner core oligosaccharide lipid A in the cytosol. glucosyltransferase I (LPS core synthesis), no gene assigned.
- UDP-glucose + glucosyl-inner core oligosaccharide lipid A => UDP + galactosyl-glucosyl-inner core oligosaccharide lipid A in the cytosol. galactosyltransferase I (LPS core synthesis), no gene assigned.
- UDP-glucose + galactosyl-glucosyl-inner core oligosaccharide lipid A => UDP + glucosyl-galactosyl-glucosyl-inner core oligosaccharide lipid A in the cytosol. glucosyltransferase II (LPS core synthesis), no gene assigned.
- UDP-glucose + glucosyl-galactosyl-glucosyl-inner core oligosaccharide lipid A => UDP + glucosyl-glucosyl-galactosyl-glucosyl-inner core oligosaccharide lipid A in the cytosol. glucosyltransferase III (LPS core synthesis), no gene assigned.
- ADP-L-glycero-D-manno-heptose + glucosyl-glucosyl-galactosyl-glucosyl-inner core oligosaccharide lipid A => ADP + core oligosaccharide lipid A in the cytosol. heptosyltransferase IV (LPS core synthesis), no gene assigned.